L-proline degradation into L-glutamate in Roseivirga pacifica

Class: Amino-acid degradation. Proteins placed by automatic annotation (unreviewed entries).

Sub-pathway: L-glutamate from L-proline
Step 2 of 2: L-glutamate gamma-semialdehyde dehydrogenase (EC 1.2.1.88). Genes: SAMN05216290_0285 (A0A1I0MED4)
  L-glutamate 5-semialdehyde + NAD(+) + H2O = L-glutamate + NADH + 2 H(+) [RHEA:30235]
